Organism: Sphaerimonospora thailandensis. Proteins placed by automatic annotation (unreviewed entries).

Member: diacylglycerol O-acyltransferase (EC 2.3.1.20). Genes: Mth01_07680 (A0A8J3R4X5), Mth01_33050 (A0A8J3RBY9)
  an acyl-CoA + a 1,2-diacyl-sn-glycerol = a triacyl-sn-glycerol + CoA [RHEA:10868]

Pathway: triacylglycerol biosynthesis (glycerolipid metabolism) in Sphaerimonospora thailandensis.
